Organism: Helianthus annuus

Inferred computationally, by protein orthology, from the curated rice pathway; names of forms and residue numbers follow that pathway's proteins.

Steps, following the curated links (steps without a link are placed after those that make their inputs):

(1) aspartate kinase
L-Asp + ATP → L-aspartyl-4-phosphate + ADP
Location: cytosol
Catalyst: aspartate kinase, aspartate kinase activity (EC 2.7.2.4)
Where:
  L-Asp = L-aspartate(1-)
  L-aspartyl-4-phosphate = 4-phospho-L-aspartic acid
  aspartate kinase = any of Homologues of aspartokinase (LOC_OS03G63330.1), Homologues of bifunctional aspartokinase/homoserine dehydrogenase (LOC_OS08G25390.1)
  Homologues of aspartokinase (LOC_OS03G63330.1) = any of LOC110926416, LOC110868570
  Homologues of bifunctional aspartokinase/homoserine dehydrogenase (LOC_OS08G25390.1) = any of LOC110924030, LOC110879567
Next: step 2
Leads on, in another pathway, to: aspartate-semialdehyde dehydrogenase plastidic

(2) aspartate-semialdehyde dehydrogenase
L-aspartyl-4-phosphate + NADPH + H+ → L-aspartate-semialdehyde + NADP+ + Pi
Location: cytosol
Catalyst: aspartate-semialdehyde dehydrogenase, aspartate-semialdehyde dehydrogenase (NADP+) activity (EC 1.2.1.11)
Where:
  L-aspartate-semialdehyde = L-aspartic 4-semialdehyde
  aspartate-semialdehyde dehydrogenase = any of Homologues of semialdehyde dehydrogenase (LOC_OS03G42110.1), LOC110894530
  Homologues of semialdehyde dehydrogenase (LOC_OS03G42110.1) = any of LOC110898502, LOC110886894, LOC110914994
Next: step 3
Leads on, in another pathway, to: homoserine dehydrogenase

(3) dihydrodipicolinate synthase
L-aspartate-semialdehyde + PYR → L-2,3-dihydrodipicolinate + 2 H2O
Location: cytosol
Catalyst: Homologues of dihydrodipicolinate synthase (LOC_OS04G48540.1), 4-hydroxy-tetrahydrodipicolinate synthase activity (EC 4.3.3.7)
Where:
  PYR = pyruvate
  L-2,3-dihydrodipicolinate = (S)-2,3-dihydrodipicolinic acid
  Homologues of dihydrodipicolinate synthase (LOC_OS04G48540.1) = any of LOC110938028, LOC110917278
Next: step 4
Leads on, in another pathway, to: dihydrodipicolinate reductase plastidic

(4) dihydrodipicolinate reductase
L-2,3-dihydrodipicolinate + NAD(P)H + H+ → tetrahydrodipicolinate + NAD(P)+
Location: cytosol
Catalyst: dihydrodipicolinate reductase, 4-hydroxy-tetrahydrodipicolinate reductase activity (EC 1.17.1.8)
Where:
  NAD(P)H = any of NADH, NADPH
  tetrahydrodipicolinate = (S)-2,3,4,5-tetrahydrodipicolinate(2-)
  NAD(P)+ = any of NAD+, NADP+
  dihydrodipicolinate reductase = any of LOC110898770, Homologues of semialdehyde dehydrogenase (LOC_OS03G42110.1), Homologues of dihydrodipicolinate reductase (LOC_OS02G24020.1), LOC110922766, Homologues of glyceraldehyde-3-phosphate dehydrogenase (LOC_OS06G45590.1)
  Homologues of dihydrodipicolinate reductase (LOC_OS02G24020.1) = any of LOC110909778, LOC110939932
  Homologues of glyceraldehyde-3-phosphate dehydrogenase (LOC_OS06G45590.1) = any of LOC110890167, LOC110880540, LOC110890166, HanXRQr2_Chr13g0571651, HanXRQr2_Chr16g0764941
Leads on, in another pathway, to: diaminopimelate aminotransferase plastidic

(5) diaminopimelate decarboxylase
meso-diaminopimelate → CO2 + L-Lys
Location: cytosol
Catalyst: LOC110938207, diaminopimelate decarboxylase activity (EC 4.1.1.20)
Where:
  meso-diaminopimelate = meso-2,6-diaminopimelic acid
  L-Lys = L-lysinium(1+)

Participating genes (20): HanXRQr2_Chr13g0571651, HanXRQr2_Chr16g0764941, LOC110868570, LOC110879567, LOC110880540, LOC110886894, LOC110890166, LOC110890167, LOC110894530, LOC110898502, LOC110898770, LOC110909778, LOC110914994, LOC110917278, LOC110922766, LOC110924030, LOC110926416, LOC110938028, LOC110938207, LOC110939932

Name of the pathway: Lysine biosynthesis I
Plant Reactome R-HAN-1119273; GO: obsolete L-lysine biosynthetic process via diaminopimelate and N-succinyl-2-amino-6-ketopimelate (GO:0033359)

Part of: Amino acid biosynthesis